Ascorbate and aldarate metabolism in Leptospira sp. mild_001
Subsystem of 2838238.5 (emmamglass/PATHGENN), a genome-scale metabolic model of Leptospira sp. mild_001. It holds 6 reactions and 6 genes.
The model file names no subsystems; reactions are grouped by the subsystem or pathway that their identifiers have in BiGG, VMH, KEGG or MetaCyc, so a group may be only a fragment of its pathway.
Gene identifiers with a prefix, such as con:TQ29_11650, appear to be sequence matches in KEGG and can belong to other species.

reaction | equation | compartment | EC | gene rule | PMID
rxn07490_c: L-Galactose:Nad+ 1-Oxidoreductase | L-Galactose + NAD <=> L-Galactono-1,4-lactone + NADH + H+ | cytosol | 1.1.1.122, 1.1.1.316 | con:TQ29_11650 | -
rxn32924_c: L-Gulono-1,4-lactone lactonohydrolase | L-Gulonolactone + H2O <=> Gulonate + H+ | cytosol | 3.1.1.17, 3.1.1.25 | psl:Psta_4204 | -
rxn07492_c: L-ascorbate 6-phosphate lactonase | L-Ascorbate 6-phosphate + H2O <=> 3-keto-L-gulonate-6-phosphate | cytosol | 3.1.1.- | saci:Sinac_5692 | -
rxn02122_c: D-Glucuronolactone:NAD+ oxidoreductase | Glucurone + 2 H2O + NAD <=> D-Glucarate + NADH + 3 H+ | cytosol | 1.2.1.3 | lil:LA_0869 or sld:T261_0279 | -
rxn01990_c: 5-Dehydro-4-deoxy-D-glucarate tartronate-semialdehyde-lyase | 5-Dehydro-4-deoxy-D-glucarate <=> Tartronate semialdehyde + Pyruvate | cytosol | 4.1.2.20 | lis:LIL_12289 | -
rxn02346_c: rxn02346 | Pyruvate + Tartronate semialdehyde <=> 2-Dehydro-3-deoxy-D-glucarate | cytosol | 4.1.2.20 | lis:LIL_12289 | -